# Draconibacterium orientale FH5

Carbohydrate-active enzymes of this genome, by CAZy family (locus or protein name [GenBank protein]).
Taxonomy ID: 1168034
Lineage: cellular organisms; Bacteria; Pseudomonadati; FCB group; Bacteroidota/Chlorobiota group; Bacteroidota; Bacteroidia; Marinilabiliales; Prolixibacteraceae; Draconibacterium
Glycoside Hydrolases (GH) in 179 proteins; GlycosylTransferases (GT) in 61 proteins; Polysaccharide Lyases (PL) in 3 proteins; Carbohydrate Esterases (CE) in 13 proteins; Carbohydrate-Binding Modules (CBM) in 23 proteins

GH2 (13): FH5T_00940 [AHW58620.1]; FH5T_02545 [AHW58845.1]; FH5T_08765 [AHW59651.1]; FH5T_13275 [AHW60263.1]; FH5T_14495 [AHW60428.1]; FH5T_15250 [AHW60534.1]; FH5T_15265 [AHW60537.1]; FH5T_15665 [AHW60589.1]; FH5T_15690 [AHW60593.1]; FH5T_05795 (fragment) [AHW59278.1]; FH5T_07025 [AHW59436.1]; FH5T_07470 [AHW59486.1]; FH5T_13395 [AHW60283.1]
GH2+CBMnc (1): FH5T_15715 [AHW60598.1]
GH3 (14): FH5T_00890 [AHW58612.1]; FH5T_02360 [AHW58818.1]; FH5T_03590 [AHW58987.1]; FH5T_06650 [AHW59388.1]; FH5T_15630 [AHW60584.1]; FH5T_15650 [AHW60588.1]; FH5T_15670 [AHW60590.1]; FH5T_18010 [AHW60888.1]; FH5T_19670 [AHW61098.1]; FH5T_00900 [AHW58614.1]; FH5T_05740 [AHW59269.1]; FH5T_15675 [AHW60591.1]; FH5T_02305 [AHW58810.1]; FH5T_02290 [AHW58808.1]
GH5 (7): FH5T_22070 [AHW61392.1]; FH5T_02350 [AHW58816.1]; FH5T_02515 [AHW58839.1]; FH5T_05835 [AHW59284.1]; FH5T_13235 [AHW60256.1]; FH5T_15835 [AHW60616.1]; FH5T_15850 [AHW60619.1]
GH8 (1): FH5T_02230 [AHW58796.1]
GH9 (1): FH5T_04820 [AHW59138.1]
GH9+CEnc (1): FH5T_17335 [AHW60805.1]
GH10 (1): FH5T_02160 [AHW58784.1]
GH13 (5): FH5T_07080 [AHW59442.1]; FH5T_08540 [AHW59621.1]; FH5T_08545 [AHW59622.1]; FH5T_18340 [AHW60934.1]; FH5T_06805 [AHW59413.1]
GH15 (1): FH5T_14000 [AHW60366.1]
GH16 (3): FH5T_00960 [AHW58622.1]; FH5T_04335 [AHW59079.1]; FH5T_06645 [AHW59387.1]
GH18 (2): FH5T_12995 [AHW60227.1]; FH5T_15775 [AHW60606.1]
GH20 (4): FH5T_05550 [AHW59241.1]; FH5T_10960 [AHW59950.1]; FH5T_13895 [AHW60354.1]; FH5T_15260 [AHW60536.1]
GH23 (2): FH5T_03820 [AHW59007.1]; FH5T_07460 [AHW59485.1]
GH23+CBM50+CBM50 (1): FH5T_09535 [AHW59755.1]
GH26 (2): FH5T_02010 [AHW58760.1]; FH5T_02015 [AHW58761.1]
GH26+CBM108 (1): FH5T_13025 (fragment) [AHW62001.1]
GH27 (1): FH5T_07615 [AHW59502.1]
GH28 (2): FH5T_00825 [AHW58602.1]; FH5T_00855 [AHW58606.1]
GH29 (9): FH5T_00340 [AHW58533.1]; FH5T_01750 [AHW58723.1]; FH5T_04470 [AHW59098.1]; FH5T_05290 [AHW59205.1]; FH5T_05560 [AHW59243.1]; FH5T_14340 [AHW60410.1]; FH5T_17280 [AHW60795.1]; FH5T_20965 [AHW61248.1]; FH5T_14335 [AHW60409.1]
GH30 (4): FH5T_06585 [AHW59376.1]; FH5T_06595 [AHW59378.1]; FH5T_15840 [AHW60617.1]; FH5T_15855 [AHW60620.1]
GH31 (1): FH5T_00770 [AHW58594.1]
GH32 (3): FH5T_07700 [AHW59514.1]; FH5T_06480 [AHW59362.1]; FH5T_07705 [AHW61757.1]
GH33 (2): FH5T_01145 [AHW58654.1]; FH5T_13900 [AHW60355.1]
GH35 (1): FH5T_13045 [AHW60233.1]
GH36 (3): FH5T_01990 [AHW58756.1]; FH5T_04355 [AHW59082.1]; FH5T_07695 [AHW59513.1]
GH43 (21): FH5T_07790 [AHW59526.1]; FH5T_02585 [AHW58852.1]; FH5T_00870 [AHW58608.1]; FH5T_00945 [AHW58621.1]; FH5T_02075 [AHW58770.1]; FH5T_02100 [AHW58775.1]; FH5T_02105 [AHW58776.1]; FH5T_02110 [AHW58777.1]; FH5T_02155 [AHW58783.1]; FH5T_11235 [AHW59981.1]; FH5T_12040 [AHW60091.1]; FH5T_13225 [AHW60254.1]; FH5T_13230 [AHW60255.1]; FH5T_13240 [AHW60257.1]; FH5T_13265 [AHW60261.1]; FH5T_13280 [AHW60264.1]; FH5T_13370 [AHW60279.1]; FH5T_15590 [AHW60577.1]; FH5T_15600 [AHW60579.1]; FH5T_15615 [AHW60581.1]; FH5T_02610 [AHW61498.1]
GH43+CBM6 (3): FH5T_02240 [AHW58798.1]; FH5T_02355 [AHW58817.1]; FH5T_15585 [AHW60576.1]
GH43+CBM91 (5): FH5T_00815 [AHW58600.1]; FH5T_02215 [AHW58794.1]; FH5T_02325 [AHW58813.1]; FH5T_02370 [AHW58820.1]; FH5T_13255 [AHW60260.1]
GH43+GH43 (1): FH5T_13390 [AHW60282.1]
GH51 (6): FH5T_02225 [AHW58795.1]; FH5T_00660 [AHW58581.1]; FH5T_02115 [AHW58778.1]; FH5T_02295 [AHW58809.1]; FH5T_07605 [AHW59500.1]; FH5T_02590 (fragment) [AHW61496.1]
GH53 (2): FH5T_03800 [AHW59004.1]; FH5T_00315 (fragment) [AHW58528.1]
GH55 (1): FH5T_15845 [AHW60618.1]
GH57 (1): FH5T_06785 [AHW59410.1]
GH65 (1): FH5T_08535 [AHW59620.1]
GH67 (1): FH5T_02245 [AHW58799.1]
GH73+CBM50 (1): FH5T_03495 [AHW58977.1]
GH76 (1): FH5T_13365 [AHW60278.1]
GH77 (1): FH5T_21970 [AHW61384.1]
GH78 (3): FH5T_00980 [AHW58626.1]; FH5T_07000 [AHW59432.1]; FH5T_15320 [AHW60547.1]
GH88 (2): FH5T_15695 [AHW60594.1]; FH5T_00975 [AHW58625.1]
GH92 (8): FH5T_13315 [AHW60268.1]; FH5T_06015 [AHW59306.1]; FH5T_06565 [AHW59373.1]; FH5T_12990 [AHW60226.1]; FH5T_13380 [AHW60280.1]; FH5T_15230 [AHW60531.1]; FH5T_15235 [AHW60532.1]; FH5T_15620 [AHW60582.1]
GH95 (3): FH5T_02235 [AHW58797.1]; FH5T_15680 [AHW60592.1]; FH5T_21860 [AHW61368.1]
GH97 (4): FH5T_02250 [AHW58800.1]; FH5T_02365 [AHW58819.1]; FH5T_04430 [AHW59092.1]; FH5T_09210 [AHW59714.1]
GH105 (3): FH5T_00865 [AHW58607.1]; FH5T_17030 [AHW60764.1]; FH5T_00885 [AHW58611.1]
GH109 (2): FH5T_03300 [AHW58952.1]; FH5T_15165 [AHW60523.1]
GH110 (1): FH5T_01165 [AHW58655.1]
GH115 (1): FH5T_02175 [AHW58786.1]
GH125 (1): FH5T_13385 [AHW60281.1]
GH127 (2): FH5T_07600 [AHW59499.1]; FH5T_13250 [AHW60259.1]
GH130 (3): FH5T_02005 [AHW58759.1]; FH5T_07110 [AHW59446.1]; FH5T_15560 [AHW60571.1]
GH144 (2): FH5T_11245 [AHW59983.1]; FH5T_11240 [AHW59982.1]
GH146 (3): FH5T_07610 [AHW59501.1]; FH5T_02330 [AHW58814.1]; FH5T_16560 [AHW60691.1]
GH171 (2): FH5T_17995 [AHW60885.1]; FH5T_05730 [AHW59268.1]
GH177 (2): FH5T_08730 [AHW59647.1]; FH5T_09235 [AHW59718.1]
GH195 (1): FH5T_15640 [AHW60586.1]
GHnc (1): FH5T_20260 (fragment) [AHW62361.1]
GHnc+CBM32 (1): FH5T_15580 [AHW60575.1]
GT2 (22): FH5T_01200 [AHW58658.1]; FH5T_07345 [AHW59472.1]; FH5T_08735 [AHW59648.1]; FH5T_09725 [AHW59784.1]; FH5T_09840 [AHW59802.1]; FH5T_11420 [AHW60008.1]; FH5T_13085 [AHW60238.1]; FH5T_13620 [AHW60314.1]; FH5T_17320 [AHW60802.1]; FH5T_19910 [AHW61122.1]; FH5T_20875 [AHW61239.1]; FH5T_20880 [AHW61240.1]; FH5T_21655 [AHW61341.1]; FH5T_21685 [AHW61344.1]; FH5T_21700 [AHW61346.1]; FH5T_21745 [AHW61351.1]; FH5T_12425 [AHW61976.1]; FH5T_20665 [AHW62388.1]; FH5T_03180 [AHW58936.1]; FH5T_04660 [AHW59113.1]; FH5T_21695 [AHW61345.1]; FH5T_21705 [AHW62433.1]
GT4 (17): FH5T_01205 [AHW58659.1]; FH5T_06740 [AHW59403.1]; FH5T_06790 [AHW59411.1]; FH5T_09110 [AHW59699.1]; FH5T_10670 [AHW59910.1]; FH5T_15545 [AHW60568.1]; FH5T_18635 [AHW60967.1]; FH5T_18645 [AHW60968.1]; FH5T_20475 [AHW61188.1]; FH5T_21500 [AHW61319.1]; FH5T_18350 [AHW62251.1]; FH5T_18655 [AHW62271.1]; FH5T_18355 [AHW60936.1]; FH5T_01525 [AHW61462.1]; FH5T_09065 (fragment) [AHW61827.1]; FH5T_18640 [AHW62270.1]; FH5T_21495 (fragment) [AHW62425.1]
GT5 (1): FH5T_06025 (fragment) [AHW59307.1]
GT8 (1): FH5T_21470 [AHW61317.1]
GT9 (1): FH5T_06900 [AHW59419.1]
GT19 (1): FH5T_03025 [AHW58910.1]
GT20 (1): FH5T_13995 [AHW60365.1]
GT26 (1): FH5T_18615 [AHW60965.1]
GT28 (1): FH5T_11910 [AHW60075.1]
GT30 (1): FH5T_07035 [AHW59437.1]
GT35 (1): FH5T_06780 [AHW59409.1]
GT51 (2): FH5T_07310 [AHW59467.1]; FH5T_18985 [AHW61017.1]
GT81 (1): FH5T_18345 [AHW60935.1]
GT83 (1): FH5T_18195 [AHW62245.1]
GT111 (1): FH5T_19125 [AHW61034.1]
GT119 (2): FH5T_11565 [AHW60028.1]; FH5T_11905 [AHW60074.1]
GT121 (1): FH5T_03525 [AHW61540.1]
GTnc (5): FH5T_09105 [AHW59698.1]; FH5T_14660 [AHW60453.1]; FH5T_20865 [AHW61238.1]; FH5T_09060 [AHW61826.1]; FH5T_20870 [AHW62399.1]
PL1 (2): FH5T_00810 [AHW58599.1]; FH5T_00840 [AHW58605.1]
PL38 (1): FH5T_15725 [AHW60599.1]
CE1 (2): FH5T_00760 (fragment) [AHW61428.1]; FH5T_00765 (fragment) [AHW61429.1]
CE6+GH43 (1): FH5T_02320 [AHW58812.1]
CE8 (2): FH5T_00820 [AHW58601.1]; FH5T_00835 [AHW58604.1]
CE11 (1): FH5T_05050 [AHW59175.1]
CE12 (1): FH5T_00830 [AHW58603.1]
CE15 (1): FH5T_02180 [AHW58787.1]
CEnc+CE20 (1): FH5T_13890 [AHW60353.1]
CBM4+GH10 (1): FH5T_02185 [AHW58788.1]
CBM35 (1): FH5T_01920 [AHW58748.1]
CBM48+CEnc (2): FH5T_02285 [AHW58807.1]; FH5T_02280 [AHW58806.1]
CBM50 (1): FH5T_10900 [AHW59939.1]
CBM50+CBM50 (1): FH5T_15125 [AHW62094.1]
CBM62 (1): FH5T_13420 [AHW62020.1]
CBM98+CBM48+GH13 (1): FH5T_08500 [AHW59615.1]
CBM108 (1): FH5T_10740 [AHW59919.1]